Peptidoglycan biosynthesis in Mobiluncus mulieris ATCC 35239

Class: Cell wall biogenesis. Proteins placed by automatic annotation (unreviewed entries).

Member: D-alanine--D-alanine ligase (EC 6.3.2.4). Genes: ddlA (HMPREF0580_0902, E0QPX5)
  2 D-alanine + ATP = D-alanyl-D-alanine + ADP + phosphate + H(+) [RHEA:11224]
Member: UDP-N-acetylmuramate dehydrogenase (EC 1.3.1.98). Genes: murB (HMPREF0580_0712, E0QP98)
  UDP-N-acetyl-alpha-D-muramate + NADP(+) = UDP-N-acetyl-3-O-(1-carboxyvinyl)-alpha-D-glucosamine + NADPH + H(+) [RHEA:12248]
Member: glutamate racemase (EC 5.1.1.3). Genes: murI (HMPREF0580_1836, E0QSH1)
  L-glutamate = D-glutamate [RHEA:12813]
Member: UDP-N-acetylmuramoyl-L-alanine--D-glutamate ligase (EC 6.3.2.9). Genes: murD (HMPREF0580_1313, E0QQZ8)
  UDP-N-acetyl-alpha-D-muramoyl-L-alanine + D-glutamate + ATP = UDP-N-acetyl-alpha-D-muramoyl-L-alanyl-D-glutamate + ADP + phosphate + H(+) [RHEA:16429]
Member: UDP-N-acetylglucosamine 1-carboxyvinyltransferase (EC 2.5.1.7). Genes: murA (HMPREF0580_0899, E0QPX2)
  phosphoenolpyruvate + UDP-N-acetyl-alpha-D-glucosamine = UDP-N-acetyl-3-O-(1-carboxyvinyl)-alpha-D-glucosamine + phosphate [RHEA:18681]
Member: UDP-N-acetylmuramate--L-alanine ligase (EC 6.3.2.8). Genes: murC (HMPREF0580_1316, E0QR01)
  UDP-N-acetyl-alpha-D-muramate + L-alanine + ATP = UDP-N-acetyl-alpha-D-muramoyl-L-alanine + ADP + phosphate + H(+) [RHEA:23372]
Member: UDP-N-acetylmuramoyl-tripeptide--D-alanyl-D-alanine ligase (EC 6.3.2.10). Genes: murF (HMPREF0580_1311, E0QQZ6)
  D-alanyl-D-alanine + UDP-N-acetyl-alpha-D-muramoyl-L-alanyl-gamma-D-glutamyl-meso-2,6-diaminopimelate + ATP = UDP-N-acetyl-alpha-D-muramoyl-L-alanyl-gamma-D-glutamyl-meso-2,6-diaminopimeloyl-D-alanyl-D-alanine + ADP + phosphate + H(+) [RHEA:28374]
Member: phospho-N-acetylmuramoyl-pentapeptide-transferase (EC 2.7.8.13). Genes: mraY (HMPREF0580_1312, E0QQZ7)
  UDP-N-acetyl-alpha-D-muramoyl-L-alanyl-gamma-D-glutamyl-meso-2,6-diaminopimeloyl-D-alanyl-D-alanine + di-trans,octa-cis-undecaprenyl phosphate = di-trans,octa-cis-undecaprenyl diphospho-N-acetyl-alpha-D-muramoyl-L-alanyl-D-glutamyl-meso-2,6-diaminopimeloyl-D-alanyl-D-alanine + UMP [RHEA:28386]
Member: undecaprenyldiphospho-muramoylpentapeptide beta-N-acetylglucosaminyltransferase (EC 2.4.1.227). Genes: murG (HMPREF0580_1315, E0QR00)
  di-trans,octa-cis-undecaprenyl diphospho-N-acetyl-alpha-D-muramoyl-L-alanyl-D-glutamyl-meso-2,6-diaminopimeloyl-D-alanyl-D-alanine + UDP-N-acetyl-alpha-D-glucosamine = di-trans,octa-cis-undecaprenyl diphospho-[N-acetyl-alpha-D-glucosaminyl-(1->4)]-N-acetyl-alpha-D-muramoyl-L-alanyl-D-glutamyl-meso-2,6-diaminopimeloyl-D-alanyl-D-alanine + UDP + H(+) [RHEA:31227]
Member: lipid II isoglutaminyl synthase (glutamine-hydrolyzing) (EC 6.3.5.13); glutaminase (EC 3.5.1.2). Genes: cobQ (HMPREF0580_0075, E0QMG1)
  beta-D-GlcNAc-(1->4)-Mur2Ac(oyl-L-Ala-gamma-D-Glu-L-Lys-D-Ala-D-Ala)-di-trans,octa-cis-undecaprenyl diphosphate + L-glutamine + ATP + H2O = beta-D-GlcNAc-(1->4)-Mur2Ac(oyl-L-Ala-D-isoglutaminyl-L-Lys-D-Ala-D-Ala)-di-trans,octa-cis-undecaprenyl diphosphate + L-glutamate + ADP + phosphate + H(+) [RHEA:57928]
  L-glutamine + H2O = L-glutamate + NH4(+) [RHEA:15889]
Member: lipid II isoglutaminyl synthase (glutamine-hydrolyzing) (EC 6.3.5.13). Genes: murE (HMPREF0580_0076, E0QMG2)
  beta-D-GlcNAc-(1->4)-Mur2Ac(oyl-L-Ala-gamma-D-Glu-L-Lys-D-Ala-D-Ala)-di-trans,octa-cis-undecaprenyl diphosphate + L-glutamine + ATP + H2O = beta-D-GlcNAc-(1->4)-Mur2Ac(oyl-L-Ala-D-isoglutaminyl-L-Lys-D-Ala-D-Ala)-di-trans,octa-cis-undecaprenyl diphosphate + L-glutamate + ADP + phosphate + H(+) [RHEA:57928]
  beta-D-GlcNAc-(1->4)-Mur2Ac(oyl-L-Ala-gamma-D-O-P-Glu-L-Lys-D-Ala-D-Ala)-di-trans,octa-cis-undecaprenyl diphosphate + NH4(+) = beta-D-GlcNAc-(1->4)-Mur2Ac(oyl-L-Ala-D-isoglutaminyl-L-Lys-D-Ala-D-Ala)-di-trans,octa-cis-undecaprenyl diphosphate + phosphate + H(+) [RHEA:57932]
  beta-D-GlcNAc-(1->4)-Mur2Ac(oyl-L-Ala-gamma-D-Glu-L-Lys-D-Ala-D-Ala)-di-trans,octa-cis-undecaprenyl diphosphate + ATP = beta-D-GlcNAc-(1->4)-Mur2Ac(oyl-L-Ala-gamma-D-O-P-Glu-L-Lys-D-Ala-D-Ala)-di-trans,octa-cis-undecaprenyl diphosphate + ADP [RHEA:59488]
Other members. Genes: HMPREF0580_1274 (E0QQV9), murE (HMPREF0580_1310, E0QQZ5), HMPREF0580_2097 (E0QT82)
